Organism: Coraliomargarita sinensis. Proteins placed by automatic annotation (unreviewed entries).

Sub-pathway: 2-hydroxy-3-oxobutyl phosphate from D-ribulose 5-phosphate
Step 1 of 1: 3,4-dihydroxy-2-butanone-4-phosphate synthase (EC 4.1.99.12). Genes: ribB (DDZ13_04295, A0A317ZLY8)
  D-ribulose 5-phosphate = (2S)-2-hydroxy-3-oxobutyl phosphate + formate + H(+) [RHEA:18457]

Sub-pathway: 5-amino-6-(D-ribitylamino)uracil from GTP
Step 2 of 4: diaminohydroxyphosphoribosylaminopyrimidine deaminase (EC 3.5.4.26); 5-amino-6-(5-phosphoribosylamino)uracil reductase (EC 1.1.1.193). Genes: ribD (DDZ13_08695, A0A317ZF82)
  2,5-diamino-6-hydroxy-4-(5-phosphoribosylamino)-pyrimidine + H2O + H(+) = 5-amino-6-(5-phospho-D-ribosylamino)uracil + NH4(+) [RHEA:21868]
  5-amino-6-(5-phospho-D-ribitylamino)uracil + NADP(+) = 5-amino-6-(5-phospho-D-ribosylamino)uracil + NADPH + H(+) [RHEA:17845]

Sub-pathway: riboflavin from 2-hydroxy-3-oxobutyl phosphate and 5-amino-6-(D-ribitylamino)uracil
Step 1 of 2: 6,7-dimethyl-8-ribityllumazine synthase (EC 2.5.1.78). Genes: ribH (DDZ13_04465, A0A317ZI89)
  (2S)-2-hydroxy-3-oxobutyl phosphate + 5-amino-6-(D-ribitylamino)uracil = 6,7-dimethyl-8-(1-D-ribityl)lumazine + phosphate + 2 H2O + H(+) [RHEA:26152]

Pathway: riboflavin biosynthesis (cofactor biosynthesis) in Coraliomargarita sinensis.
